A KEGG organism pathway
Organism: Acanthaster planci (crown-of-thorns starfish) (Eukaryotes > Animals > other Deuterostomes > Echinoderms)
Genes are placed on KEGG's reference pathway by orthology. The organism may not use every step.

Reaction sequence 1:
1) UDP-N-acetyl-alpha-D-glucosamine => N-Acetyl-D-mannosamine. UDP-N-acetyl-alpha-D-glucosamine + H2O <=> N-Acetyl-D-mannosamine + UDP (R00414, EC 3.2.1.183). Catalysed by bifunctional UDP-N-acetylglucosamine 2-epimerase / N-acetylmannosamine kinase: gne (110979892).
2) N-Acetyl-D-mannosamine => N-Acetyl-D-mannosamine 6-phosphate. ATP + N-Acetyl-D-mannosamine <=> ADP + N-Acetyl-D-mannosamine 6-phosphate (R02705, EC 2.7.1.60). Catalysed by bifunctional UDP-N-acetylglucosamine 2-epimerase / N-acetylmannosamine kinase: gne.
3) N-Acetyl-D-mannosamine 6-phosphate <=> N-Acetylneuraminate 9-phosphate. N-Acetylneuraminate 9-phosphate + Orthophosphate <=> N-Acetyl-D-mannosamine 6-phosphate + Phosphoenolpyruvate + H2O (R04435, EC 2.5.1.56, 2.5.1.57). Catalysed by sialic acid synthase: nans (110979925).
4) N-Acetylneuraminate 9-phosphate => N-Acetylneuraminate. N-Acetylneuraminate 9-phosphate + H2O <=> N-Acetylneuraminate + Orthophosphate (R01805, EC 3.1.3.29). Catalysed by N-acylneuraminate-9-phosphatase: nanp (110979302).
5) N-Acetylneuraminate <=> CMP-N-acetylneuraminate. CTP + N-Acetylneuraminate <=> Diphosphate + CMP-N-acetylneuraminate (R01117, EC 2.7.7.43). Catalysed by N-acylneuraminate/3-deoxy-D-glycero-D-galacto-nononate cytidylyltransferase: 110980233.
6) CMP-N-acetylneuraminate => CMP-N-glycoloylneuraminate. CMP-N-acetylneuraminate + 2 Ferrocytochrome b5 + Oxygen + 2 H+ <=> CMP-N-glycoloylneuraminate + 2 Ferricytochrome b5 + H2O (R01115, EC 1.14.18.2). Catalysed by CMP-N-acetylneuraminate monooxygenase: 110979354, 110986734.

Reaction sequence 2:
1) GDP-mannose => GDP-4-dehydro-6-deoxy-D-mannose. GDP-mannose <=> GDP-4-dehydro-6-deoxy-D-mannose + H2O (R00888, EC 4.2.1.47). Catalysed by GDPmannose 4,6-dehydratase: gmds (110983273).
2) GDP-4-dehydro-6-deoxy-D-mannose => GDP-L-fucose. GDP-L-fucose + NADP+ <=> GDP-4-dehydro-6-deoxy-D-mannose + NADPH + H+ (R05692, EC 1.1.1.271). Catalysed by GDP-L-fucose synthase: tsta3 (110985734).

Further reactions:
UDP-glucose => UDP-glucuronate. UDP-glucose + H2O + 2 NAD+ <=> UDP-glucuronate + 2 NADH + 2 H+ (R00286, EC 1.1.1.22). Catalysed by UDPglucose 6-dehydrogenase: ugdh (110988687).
dTDP-glucose => dTDP-4-oxo-6-deoxy-D-glucose. dTDP-glucose <=> dTDP-4-oxo-6-deoxy-D-glucose + H2O (R06513, EC 4.2.1.46). Catalysed by dTDP-glucose 4,6-dehydratase: 110981024.
D-Mannose 6-phosphate => 3-Deoxy-D-glycero-D-galacto-non-2-ulopyranosonate 9-phosphate. Phosphoenolpyruvate + D-Mannose 6-phosphate + H2O <=> 3-Deoxy-D-glycero-D-galacto-non-2-ulopyranosonate 9-phosphate + Orthophosphate (R11439, EC 2.5.1.132). Catalysed by sialic acid synthase: nans.
3-Deoxy-D-glycero-D-galacto-non-2-ulopyranosonate => CMP-3-deoxy-D-glycero-D-galacto-non-2-ulopyranosonate. CTP + 3-Deoxy-D-glycero-D-galacto-non-2-ulopyranosonate <=> Diphosphate + CMP-3-deoxy-D-glycero-D-galacto-non-2-ulopyranosonate (R11441, EC 2.7.7.92). Catalysed by N-acylneuraminate/3-deoxy-D-glycero-D-galacto-nononate cytidylyltransferase: 110980233.
D-Mannose 1-phosphate <=> GDP-mannose. GTP + D-Mannose 1-phosphate <=> Diphosphate + GDP-mannose (R00885, EC 2.7.7.13). Catalysed by mannose-1-phosphate guanylyltransferase: gmppb (110974213), gmppa (110991050).
Ferrocytochrome b5 + N-Acetylneuraminate => Ferricytochrome b5 + N-Glycoloyl-neuraminate. N-Acetylneuraminate + 2 Ferrocytochrome b5 + Oxygen + 2 H+ <=> N-Glycoloyl-neuraminate + 2 Ferricytochrome b5 + H2O (R01803, EC 1.14.18.2). Catalysed by CMP-N-acetylneuraminate monooxygenase: 110979354, 110986734.
N-Glycoloyl-neuraminate <=> CMP-N-glycoloylneuraminate. CTP + N-Glycoloyl-neuraminate <=> Diphosphate + CMP-N-glycoloylneuraminate (R04215, EC 2.7.7.43). Catalysed by N-acylneuraminate/3-deoxy-D-glycero-D-galacto-nononate cytidylyltransferase: 110980233.
Ferricytochrome b5 => Ferrocytochrome b5. NADH + 2 Ferricytochrome b5 <=> NAD+ + 2 Ferrocytochrome b5 + H+ (R00100, EC 1.6.2.2). Catalysed by cytochrome-b5 reductase: cyb5r4 (110974610), 110975444, 110984352.
N-Acetylneuraminate => N-Acetyl-D-mannosamine. N-Acetylneuraminate <=> N-Acetyl-D-mannosamine + Pyruvate (R01811, EC 4.1.3.3). Catalysed by N-acetylneuraminate lyase: 110982687, 110987397.
D-Glucose 1-phosphate <=> UDP-glucose. UTP + D-Glucose 1-phosphate <=> Diphosphate + UDP-glucose (R00289, EC 2.7.7.9). Catalysed by UTP--glucose-1-phosphate uridylyltransferase: ugp2 (110976728).
N-Acetyl-alpha-D-glucosamine 1-phosphate => UDP-N-acetyl-alpha-D-glucosamine. UTP + N-Acetyl-alpha-D-glucosamine 1-phosphate <=> Diphosphate + UDP-N-acetyl-alpha-D-glucosamine (R00416, EC 2.7.7.23). Catalysed by UDP-N-acetylglucosamine/UDP-N-acetylgalactosamine diphosphorylase: uap1 (110984029).

The pathway described above: O-Antigen nucleotide sugar biosynthesis - Acanthaster planci (crown-of-thorns starfish)
KEGG pathway aplc00541
Class: Metabolism > Glycan biosynthesis and metabolism

Modules complete in this genome:
CMP-Neu5Ac/Neu5Gc biosynthesis, animals, UDP-GlcNAc => CMP-Neu5Ac => CMP-Neu5Gc (M00955)
GDP-L-Fuc biosynthesis, GDP-Man => GDP-L-Fuc (M01016)
